A KEGG organism pathway
Organism: Mariluticola halotolerans (Prokaryotes > Bacteria > Alphaproteobacteria > Mariluticola)
Genes are placed on KEGG's reference pathway by orthology. The organism may not use every step.

[Reaction sequence 1 (genes listed for only part of it)]
Step 1: UDP-N-acetyl-alpha-D-glucosamine => UDP-N-acetyl-2-amino-2-deoxy-D-glucuronate. UDP-N-acetyl-alpha-D-glucosamine + 2 NAD+ + H2O <=> UDP-N-acetyl-2-amino-2-deoxy-D-glucuronate + 2 NADH + 2 H+ (R00421, EC 1.1.1.136). Catalysed by UDP-N-acetyl-D-glucosamine/UDP-N-acetyl-D-galactosamine dehydrogenase: tviB (L1P08_16115).
Step 2: UDP-N-acetyl-2-amino-2-deoxy-D-glucuronate <=> UDP-N-acetyl-D-galactosaminuronic acid. Reaction R08706. No gene is listed for this step.
Step 3: From the substrate of step 1: UDP-N-acetyl-alpha-D-glucosamine => UDP-N-acetyl-D-galactosamine. Reaction R00418. No gene is listed for this step.
Step 4: UDP-N-acetyl-D-galactosamine => UDP-N-acetyl-D-galactosaminuronic acid. UDP-N-acetyl-D-galactosamine + 2 NAD+ + H2O <=> UDP-N-acetyl-D-galactosaminuronic acid + 2 NADH + 2 H+ (R06894, EC 1.1.1.-). Catalysed by UDP-N-acetyl-D-glucosamine/UDP-N-acetyl-D-galactosamine dehydrogenase: tviB.

[Further reactions]
- UDP-N-acetyl-alpha-D-glucosamine => UDP-2-acetamido-2,6-dideoxy-beta-L-arabino-hexos-4-ulose. UDP-N-acetyl-alpha-D-glucosamine <=> UDP-2-acetamido-2,6-dideoxy-beta-L-arabino-hexos-4-ulose + H2O (R09697, EC 4.2.1.115). Catalysed by UDP-N-acetylglucosamine 4,6-dehydratase: pseB (L1P08_16125).
- UDP-glucose => UDP-glucuronate. UDP-glucose + H2O + 2 NAD+ <=> UDP-glucuronate + 2 NADH + 2 H+ (R00286, EC 1.1.1.22). Catalysed by UDPglucose 6-dehydrogenase: L1P08_15990.
- Pseudaminic acid => CMP-pseudaminic acid. Pseudaminic acid + CTP <=> CMP-pseudaminic acid + Diphosphate (R09843, EC 2.7.7.81). Catalysed by pseudaminic acid cytidylyltransferase: pseF (L1P08_16135).
- D-Mannose 1-phosphate <=> GDP-mannose. GTP + D-Mannose 1-phosphate <=> Diphosphate + GDP-mannose (R00885, EC 2.7.7.13). Catalysed by mannose-1-phosphate guanylyltransferase: L1P08_12085.
- D-Glucose 1-phosphate <=> UDP-glucose. UTP + D-Glucose 1-phosphate <=> Diphosphate + UDP-glucose (R00289, EC 2.7.7.9). Catalysed by UTP--glucose-1-phosphate uridylyltransferase: galU (L1P08_13360).
- N-Acetyl-alpha-D-glucosamine 1-phosphate => UDP-N-acetyl-alpha-D-glucosamine. UTP + N-Acetyl-alpha-D-glucosamine 1-phosphate <=> Diphosphate + UDP-N-acetyl-alpha-D-glucosamine (R00416, EC 2.7.7.23). Catalysed by bifunctional UDP-N-acetylglucosamine pyrophosphorylase / glucosamine-1-phosphate N-acetyltransferase: glmU (L1P08_03355).

[Other genes on the map]
- galE (L1P08_13365): UDP-glucose 4-epimerase GalE [K01784; EC 5.1.3.2]
- L1P08_15985: NAD-dependent epimerase [K08679; EC 5.1.3.6]
- L1P08_12080: phosphomannomutase [K01840; EC 5.4.2.8]

Name of this pathway: O-Antigen nucleotide sugar biosynthesis - Mariluticola halotolerans
KEGG pathway mhar00541
Class: Metabolism > Glycan biosynthesis and metabolism
